Organism: Rubritalea profundi. Proteins placed by automatic annotation (unreviewed entries).

Sub-pathway: menaquinol from 1,4-dihydroxy-2-naphthoate
Step 1 of 2: 1,4-dihydroxy-2-naphthoate polyprenyltransferase (EC 2.5.1.74). Genes: menA (BSZ32_16780, A0A2S7U6H0)
  an all-trans-polyprenyl diphosphate + 1,4-dihydroxy-2-naphthoate + H(+) = a 2-demethylmenaquinol + CO2 + diphosphate [RHEA:26478]
Step 2 of 2: demethylmenaquinone methyltransferase (EC 2.1.1.163). Genes: menG (BSZ32_06615, A0A2S7TZN4), menG (BSZ32_16685, A0A2S7U626)
  a 2-demethylmenaquinol + S-adenosyl-L-methionine = a menaquinol + S-adenosyl-L-homocysteine + H(+) [RHEA:42640]

Not placed at a step:
Member: 1,4-dihydroxy-2-naphthoyl-CoA synthase (EC 4.1.3.36). Genes: menB (BSZ32_10370, A0A2S7U7S3)
  2-succinylbenzoyl-CoA + H(+) = 1,4-dihydroxy-2-naphthoyl-CoA + H2O [RHEA:26562]

Pathway: menaquinone biosynthesis (quinol/quinone metabolism) in Rubritalea profundi.
